tRNA modification in Candidatus Azoamicus ciliaticola

Genome GCF_902860225.1 (Gammaproteobacteria); 15 of 67 orthologous groups present.

- MiaA, tRNA A37 N6-isopentenylltransferase MiaA (COG0324; EC 2.5.1.75): ESZ_RS00345 (WP_176604824.1, 263 aa)
  adenosine(37) in tRNA + dimethylallyl diphosphate = N(6)-dimethylallyladenosine(37) in tRNA + diphosphate
- MiaB, tRNA A37 methylthiotransferase MiaB (COG0621; EC 2.8.4.3): ESZ_RS00820 (WP_176604903.1, 438 aa)
  N(6)-dimethylallyladenosine(37) in tRNA + (sulfur carrier)-SH + AH2 + 2 S-adenosyl-L-methionine = 2-methylsulfanyl-N(6)-dimethylallyladenosine(37) in tRNA + (sulfur carrier)-H + 5'-deoxyadenosine + L-methionine + A + S-adenosyl-L-homocysteine + 2 H(+)
- TsaB, tRNA A37 threonylcarbamoyladenosine modification protein TsaB (COG1214): ESZ_RS01015 (WP_176604934.1, 226 aa)
- TsaD, tRNA A37 threonylcarbamoyltransferase TsaD (COG0533; EC 2.3.1.234): ESZ_RS00005 (WP_176604763.1, 335 aa)
  L-threonylcarbamoyladenylate + adenosine(37) in tRNA = N(6)-L-threonylcarbamoyladenosine(37) in tRNA + AMP + H(+)
- TsaE, tRNA A37 threonylcarbamoyladenosine biosynthesis protein TsaE (COG0802): ESZ_RS00365 (WP_176604828.1, 150 aa)
- TrmD, tRNA G37 N-methylase TrmD (COG0336; EC 2.1.1.228): ESZ_RS00055 (WP_176604770.1, 152 aa)
  guanosine(37) in tRNA + S-adenosyl-L-methionine = N(1)-methylguanosine(37) in tRNA + S-adenosyl-L-homocysteine + H(+)
- MnmA, tRNA U34 2-thiouridine synthase MnmA/TrmU, contains the PP-loop ATPase domain (COG0482; EC 2.8.1.13): ESZ_RS00975 (WP_206752495.1, 360 aa)
  S-sulfanyl-L-cysteinyl-[protein] + uridine(34) in tRNA + AH2 + ATP = 2-thiouridine(34) in tRNA + L-cysteinyl-[protein] + A + AMP + diphosphate + H(+)
- MnmE, tRNA U34 5-carboxymethylaminomethyl modifying GTPase MnmE/TrmE (COG0486): ESZ_RS00205 (WP_176604799.1, 452 aa)
- MnmG, tRNA U34 5-carboxymethylaminomethyl modifying enzyme MnmG/GidA (COG0445): ESZ_RS00210 (WP_176604800.1, 621 aa)
- PcnB, tRNA nucleotidyltransferase/poly(A) polymerase (COG0617; EC 2.7.7.72): ESZ_RS00710 (WP_176604888.1, 406 aa)
  a tRNA precursor + 2 CTP + ATP = a tRNA with a 3' CCA end + 3 diphosphate
- SpoU, tRNA G18 (ribose-2'-O)-methylase SpoU (COG0566; EC 2.1.1.34): ESZ_RS00140 (WP_176604786.1, 236 aa)
  guanosine(18) in tRNA + S-adenosyl-L-methionine = 2'-O-methylguanosine(18) in tRNA + S-adenosyl-L-homocysteine + H(+)
- TadA, tRNA(Arg) A34 adenosine deaminase TadA (COG0590; EC 3.5.4.33): ESZ_RS00765 (WP_176604899.1, 133 aa)
  adenosine(34) in tRNA + H2O + H(+) = inosine(34) in tRNA + NH4(+)
- TilS, tRNA(Ile)-lysidine synthase TilS/MesJ or tRNA-C32 2-thiocytidine synthase TtcA (COG0037; EC 6.3.4.19;EC 2.8.1.-): ESZ_RS00980 (WP_176604928.1, 391 aa)
  cytidine(34) in tRNA(Ile2) + L-lysine + ATP = lysidine(34) in tRNA(Ile2) + AMP + diphosphate + H(+)
- CmoM, tRNA-U34 5-carboxymethoxyuridine methylase CmoM (COG2227; EC:2.1.1.-): ESZ_RS01445 (WP_176605008.1, 225 aa)
- TruB, tRNA-U55 pseudouridine synthase TruB (COG0130; EC 5.4.99.25): ESZ_RS00375 (WP_176604830.1, 220 aa)
  uridine(55) in tRNA = pseudouridine(55) in tRNA
Not found in this genome: DusA (COG0042), MiaE (COG4445), TsaC (COG0009), TcdA (COG1179), Bud32 (COG3642), Pcc1 (COG2892), Trm11 (COG1041), TrmB (COG0220), MnmC (COG4121), QueA (COG0809), QueC (COG0603), QueD (COG0720), QueE (COG0602), QueFC (COG0780), QueG (COG1600), CCA1 (COG1746), Cgi121 (COG1617), Gcd14 (COG2519), Pus10 (COG1258), SEN2 (COG1676), SelU (COG2603), Tan1 (COG1818), RluF (COG1187), Tgt (COG0343), Thg1 (COG4021), TiaS (COG1571), TmcA (COG1444), TmcAL (COG1323), Trl1 (COG5324), Trm4 (COG0144), Trm5 (COG2520), Trm7 (COG0293), TrmA (COG2265), TrmFO (COG1206), TrmJ (COG0565), Dcm (COG0270), CmoB (COG0500), TapT (COG1187), TrmK (COG2384), TrmL (COG0219), TrmN6 (COG4123), TrmO (COG1720), TrmR (COG4122), TrmY (COG1901), Trm1 (COG1867), Trm10 (COG2419), Trm14 (COG0116), TruA (COG0101), TruD (COG0585), Tyw1 (COG0731), Tyw3 (COG1590),  (COG2117)
